L-phenylalanine biosynthesis in Citrus sinensis

Class: Amino-acid biosynthesis. Proteins placed by automatic annotation (unreviewed entries).

Sub-pathway: L-phenylalanine from L-arogenate
Step 1 of 1: arogenate dehydratase (EC 4.2.1.91). Genes: CISIN_1g014547mg (A0A067E2K4), CISIN_1g0167022mg (A0A067EHR7), CISIN_1g015464mg (A0A067GHW9)
  L-arogenate + H(+) = L-phenylalanine + CO2 + H2O [RHEA:12536]

Sub-pathway: phenylpyruvate from prephenate
Step 1 of 1: prephenate dehydratase (EC 4.2.1.51); arogenate dehydratase (EC 4.2.1.91). Genes: CISIN_1g048784mg (A0A067G0H0), CISIN_1g015464mg (A0A067GEX6)
  prephenate + H(+) = 3-phenylpyruvate + CO2 + H2O [RHEA:21648]
  L-arogenate + H(+) = L-phenylalanine + CO2 + H2O [RHEA:12536]
